Tyrosine metabolism - Janthinobacterium agaricidamnosum
KEGG pathway jag00350
Organism: Janthinobacterium agaricidamnosum (Prokaryotes > Bacteria > Betaproteobacteria > Janthinobacterium)
Derived from the reference map by orthology, which does not show that the pathway is active here.
Class: Metabolism > Amino acid metabolism

Tyrosine degradation, tyrosine => homogentisate (module M00044, partly present)
1) L-Tyrosine <=> 3-(4-Hydroxyphenyl)pyruvate. L-Tyrosine + 2-Oxoglutarate <=> 3-(4-Hydroxyphenyl)pyruvate + L-Glutamate (R00734, EC 2.6.1.57, 2.6.1.9). Catalysed by histidinol-phosphate aminotransferase: hisC (GJA_3026), hisC (GJA_4091), hisC (GJA_72); aromatic-amino-acid transaminase: tyrB (GJA_3079), GJA_3444.
2) 3-(4-Hydroxyphenyl)pyruvate => Homogentisate. 3-(4-Hydroxyphenyl)pyruvate + Oxygen <=> Homogentisate + CO2 (R02521, EC 1.13.11.27). Catalysed by 4-hydroxyphenylpyruvate dioxygenase: hppD (GJA_3080).
3) Homogentisate => 4-Maleylacetoacetate. Reaction R02519. No gene is listed for this step.
4) 4-Maleylacetoacetate <=> 4-Fumarylacetoacetate (R03181, EC 5.2.1.2). Catalysed by maleylacetoacetate isomerase: maiA (GJA_3381).
5) 4-Fumarylacetoacetate => Acetoacetate + Fumarate. Acetoacetate + Fumarate <=> 4-Fumarylacetoacetate + H2O (R01364, EC 3.7.1.2). Catalysed by fumarylacetoacetate (FAA) hydrolase: GJA_1210, GJA_3382.

Further reactions
* 3,4-Dihydroxy-L-phenylalanine => Dopamine. 3,4-Dihydroxy-L-phenylalanine <=> Dopamine + CO2 (R02080, EC 4.1.1.28). Catalysed by aromatic-L-amino-acid/L-tryptophan decarboxylase: GJA_5140.
* L-Tyrosine => Tyramine. L-Tyrosine <=> Tyramine + CO2 (R00736, EC 4.1.1.28). Catalysed by aromatic-L-amino-acid/L-tryptophan decarboxylase: GJA_5140.
* Tyramine => 4-Hydroxyphenylacetaldehyde. Tyramine + H2O + Oxygen <=> 4-Hydroxyphenylacetaldehyde + Ammonia + Hydrogen peroxide (R02382, EC 1.4.3.4). Catalysed by monoamine oxidase: GJA_1708, GJA_3069.
* 3-Fumarylpyruvate => Pyruvate + Fumarate. 3-Fumarylpyruvate + H2O <=> Fumarate + Pyruvate (R01085, EC 3.7.1.20). Catalysed by fumarylpyruvate hydrolase: GJA_822.
* Succinate semialdehyde => Succinate. Succinate semialdehyde + NAD+ + H2O <=> Succinate + NADH + H+ (R00713, EC 1.2.1.16). Catalysed by succinate-semialdehyde dehydrogenase / glutarate-semialdehyde dehydrogenase: gabD (GJA_485), gabD (GJA_5247).
* Succinate semialdehyde => Succinate. Succinate semialdehyde + NADP+ + H2O <=> Succinate + NADPH + H+ (R00714, EC 1.2.1.16, 1.2.1.79). Catalysed by succinate-semialdehyde dehydrogenase / glutarate-semialdehyde dehydrogenase: gabD.
* Dopamine => 3,4-Dihydroxyphenylacetaldehyde. Dopamine + H2O + Oxygen <=> 3,4-Dihydroxyphenylacetaldehyde + Ammonia + Hydrogen peroxide (R04300, EC 1.4.3.4). Catalysed by monoamine oxidase: GJA_1708, GJA_3069.
* 3-Methoxytyramine => 3-Methoxy-4-hydroxyphenylacetaldehyde. 3-Methoxytyramine + H2O + Oxygen <=> 3-Methoxy-4-hydroxyphenylacetaldehyde + Hydrogen peroxide + Ammonia (R04890, EC 1.4.3.4). Catalysed by monoamine oxidase: GJA_1708, GJA_3069.
* L-Noradrenaline => 3,4-Dihydroxymandelaldehyde. L-Noradrenaline + H2O + Oxygen <=> 3,4-Dihydroxymandelaldehyde + Ammonia + Hydrogen peroxide (R02532, EC 1.4.3.4). Catalysed by monoamine oxidase: GJA_1708, GJA_3069.
* L-Normetanephrine => 3-Methoxy-4-hydroxyphenylglycolaldehyde. L-Normetanephrine + H2O + Oxygen <=> 3-Methoxy-4-hydroxyphenylglycolaldehyde + Ammonia + Hydrogen peroxide (R04893, EC 1.4.3.4). Catalysed by monoamine oxidase: GJA_1708, GJA_3069.
* L-Adrenaline => 3,4-Dihydroxymandelaldehyde. L-Adrenaline + H2O + Oxygen <=> 3,4-Dihydroxymandelaldehyde + Methylamine + Hydrogen peroxide (R02919, EC 1.4.3.4). Catalysed by monoamine oxidase: GJA_1708, GJA_3069.
* L-Metanephrine => 3-Methoxy-4-hydroxyphenylglycolaldehyde. L-Metanephrine + H2O + Oxygen <=> 3-Methoxy-4-hydroxyphenylglycolaldehyde + Hydrogen peroxide + Methylamine (R04894, EC 1.4.3.4). Catalysed by monoamine oxidase: GJA_1708, GJA_3069.
* 3,4-Dihydroxyphenylethyleneglycol <=> 3,4-Dihydroxymandelaldehyde. 3,4-Dihydroxyphenylethyleneglycol + NAD+ <=> 3,4-Dihydroxymandelaldehyde + NADH + H+ (R04880, EC 1.1.1.1). Catalysed by S-(hydroxymethyl)glutathione dehydrogenase / alcohol dehydrogenase: GJA_4575.
